# Vesicle trafficking > post-Golgi trafficking > clathrin coated vesicle (CCV) machinery > TPLATE cargo co-adaptor complex > component LOLITA

Organism: Aquilegia oxysepala
Source: MapMan bin assignment (PLAZA 5.0)

Genes assigned to this bin (1):
- Aqoxy1G02408

Identifier: 22.3.1.7.3
Parent bin: Vesicle trafficking > post-Golgi trafficking > clathrin coated vesicle (CCV) machinery > TPLATE cargo co-adaptor complex
